One subsystem of EMBL GEMs Actinoplanes derwentensis DSM 43941, a genome-scale metabolic model of Actinoplanes derwentensis DSM 43941: 5 reactions and 4 genes.
The model file names no subsystems; reactions are grouped by the subsystem or pathway that their identifiers have in BiGG, VMH, KEGG or MetaCyc, so a group may be only a fragment of its pathway.

reaction | equation | compartment | EC | gene rule | PMID
FMNH2 dependent monooxygenase | Reduced FMN + O2 + Taurine => Aminoacetaldehyde + FMN + H+ + H2O + Sulfite | cytosol | - | WP_092546645.1 | -
Aminoacetaldehyde oxidation | Aminoacetaldehyde + H2O + NAD+ => Glycine + 2 H+ + NADH | cytosol | - | WP_092548124.1 | -
MSHAMID | H2O + Bimane conjugated mycothiol (mtb) => 1D-myo-inositol 2-deoxy-D-glucopyranoside + Acetyl-cystine-bimane | cytosol | - | WP_092548276.1 | -
Mycothiol synthase | Acetyl-CoA + Cys-1D-myo-inositol 2-deoxy-D-glucopyranoside => CoA + Mycothiol (reduced) | cytosol | - | WP_092551884.1 | -
Metanesulfonate reductase  NADPH2 | 3 H2O + 3 NADP+ + Methanethiol <=> 4 H+ + Methanesulfonate + 3 NADPH | cytosol | 1.8.2.2 | - | -

Genes: WP_092548124.1, WP_092546645.1, WP_092548276.1, WP_092551884.1

Subsystem: Sulfur metabolism